Ether lipid biosynthesis in Pipra filicauda

Class: Glycerolipid metabolism. Proteins placed by automatic annotation (unreviewed entries).

Member: alkylglycerone-phosphate synthase (EC 2.5.1.26). Genes: AGPS (A0A6J2HPQ5)
  a long chain fatty alcohol + a 1-acylglycerone 3-phosphate = a 1-O-alkylglycerone 3-phosphate + a long-chain fatty acid + H(+) [RHEA:36171]
  1-hexadecanoylglycerone 3-phosphate + hexadecan-1-ol = 1-O-hexadecylglycerone 3-phosphate + hexadecanoate + H(+) [RHEA:40659]
  1-hexadecanoylglycerone 3-phosphate + a long-chain fatty acid = a 1-acylglycerone 3-phosphate + hexadecanoate [RHEA:40727]
